A KEGG organism pathway
Organism: Novosphingobium rhizosphaerae (Prokaryotes > Bacteria > Alphaproteobacteria > Novosphingobium)
Genes are placed on KEGG's reference pathway by orthology. The organism may not use every step.
Only part of this genome's gene assignments is listed here.

Reactions
  1,2,3-Trihydroxybenzene <=> Phloroglucinol (R04297, EC 5.4.4.9). Catalysed by pyrogallol-phloroglucinol isomerase small subunit: R9J51_15035.

This pathway is Aminobenzoate degradation - Novosphingobium rhizosphaerae.
KEGG pathway nrz00627
Class: Metabolism > Xenobiotics biodegradation and metabolism
